Organism: Homo sapiens
Evidence: text mining, prediction, high-throughput screens or automatic expansion of pathway diagrams; not curated as such by hand

Text-mined or predicted regulation:
1. ARID1B (AT-rich interactive domain-containing protein 1B) induces transcription of [this gene product] [ExTRI; PMID 11301190]
2. DNMT3B (DNA (cytosine-5)-methyltransferase 3B) induces transcription of [this gene product] [ExTRI; PMID 20398055]
3. MYB (Transcriptional activator Myb) induces transcription of [this gene product] [ExTRI, RegNetwork, TRED, DoRothEA confidence D; PMID 15110170]
4. STAT1 (Signal transducer and activator of transcription 1-alpha/beta) induces transcription of [this gene product] [ExTRI; PMID 11139340]
5. Transcription factors without a cited paper, each regulates transcription of [this gene product]: CEBPA, E2F1, FOXA1, GATA2 [PAZAR, DoRothEA confidence D]; FOS, TFAP2C [ENCODE-proximal, PAZAR, DoRothEA confidence D]; HNF4A [JASPAR, PAZAR, DoRothEA confidence C]; ZNF274 [ARACNe-GTEx, HOCOMOCO, ReMap, DoRothEA confidence B]

Target: TNFRSF10B
Identifier: O14763
Protein name: Tumor necrosis factor receptor superfamily member 10B